Organism: Calamus simplicifolius
Source: MapMan bin assignment (PLAZA 5.0)

Acetylation (30):
CALSI_Maker00002346, CALSI_Maker00002357, CALSI_Maker00003734, CALSI_Maker00006257, CALSI_Maker00008581, CALSI_Maker00009563, CALSI_Maker00009893, CALSI_Maker00011704, CALSI_Maker00012588, CALSI_Maker00017919, CALSI_Maker00019512, CALSI_Maker00019547, CALSI_Maker00020402, CALSI_Maker00021563, CALSI_Maker00024257, CALSI_Maker00024826, CALSI_Maker00024831, CALSI_Maker00025910, CALSI_Maker00026413, CALSI_Maker00026624, CALSI_Maker00029449, CALSI_Maker00030438, CALSI_Maker00030450, CALSI_Maker00032864, CALSI_Maker00033173,
CALSI_Maker00033288, CALSI_Maker00041609, CALSI_Maker00046565, CALSI_Maker00047753, CALSI_Maker00048937

Deacetylation (36):
CALSI_Maker00037051, CALSI_Maker00038066, CALSI_Maker00023326, CALSI_Maker00046567, CALSI_Maker00050241, CALSI_Maker00039590, CALSI_Maker00013886, CALSI_Maker00025992, CALSI_Maker00044625, CALSI_Maker00043035, CALSI_Maker00045511, CALSI_Maker00042065, CALSI_Maker00004470, CALSI_Maker00000747, CALSI_Maker00024518, CALSI_Maker00041954, CALSI_Maker00047252, CALSI_Maker00044905, CALSI_Maker00041332, CALSI_Maker00050827, CALSI_Maker00044085, CALSI_Maker00046332, CALSI_Maker00012379, CALSI_Maker00033438, CALSI_Maker00044509,
CALSI_Maker00042165, CALSI_Maker00002933, CALSI_Maker00024551, CALSI_Maker00034948, CALSI_Maker00030425, CALSI_Maker00000047, CALSI_Maker00043723, CALSI_Maker00012376, CALSI_Maker00037046, CALSI_Maker00026541, CALSI_Maker00004440

Lysine methylation (122):
CALSI_Maker00037281, CALSI_Maker00011321, CALSI_Maker00005225, CALSI_Maker00006114, CALSI_Maker00021468, CALSI_Maker00025850, CALSI_Maker00002778, CALSI_Maker00027446, CALSI_Maker00021209, CALSI_Maker00045414, CALSI_Maker00050593, CALSI_Maker00049928, CALSI_Maker00023528, CALSI_Maker00035675, CALSI_Maker00005775, CALSI_Maker00040062, CALSI_Maker00012404, CALSI_Maker00003882, CALSI_Maker00035185, CALSI_Maker00046460, CALSI_Maker00000221, CALSI_Maker00027449, CALSI_Maker00010724, CALSI_Maker00042954, CALSI_Maker00028130,
CALSI_Maker00047695, CALSI_Maker00029165, CALSI_Maker00027103, CALSI_Maker00015043, CALSI_Maker00023862, CALSI_Maker00034272, CALSI_Maker00045062, CALSI_Maker00043787, CALSI_Maker00018326, CALSI_Maker00048299, CALSI_Maker00017249, CALSI_Maker00041644, CALSI_Maker00046230, CALSI_Maker00032823, CALSI_Maker00018351, CALSI_Maker00038310, CALSI_Maker00026426, CALSI_Maker00024696, CALSI_Maker00036173, CALSI_Maker00041097, CALSI_Maker00007633, CALSI_Maker00002821, CALSI_Maker00038896, CALSI_Maker00047618, CALSI_Maker00000217,
CALSI_Maker00043836, CALSI_Maker00011778, CALSI_Maker00014028, CALSI_Maker00032180, CALSI_Maker00031621, CALSI_Maker00019056, CALSI_Maker00047224, CALSI_Maker00003616, CALSI_Maker00030866, CALSI_Maker00018845, CALSI_Maker00027458, CALSI_Maker00015888, CALSI_Maker00026487, CALSI_Maker00032399, CALSI_Maker00044669, CALSI_Maker00039405, CALSI_Maker00046331, CALSI_Maker00033903, CALSI_Maker00024108, CALSI_Maker00015399, CALSI_Maker00038487, CALSI_Maker00012873, CALSI_Maker00015046, CALSI_Maker00008343, CALSI_Maker00027964,
CALSI_Maker00025814, CALSI_Maker00003911, CALSI_Maker00046209, CALSI_Maker00019292, CALSI_Maker00050947, CALSI_Maker00043832, CALSI_Maker00033882, CALSI_Maker00045194, CALSI_Maker00016360, CALSI_Maker00029747, CALSI_Maker00021254, CALSI_Maker00003610, CALSI_Maker00016326, CALSI_Maker00012941, CALSI_Maker00021577, CALSI_Maker00032605, CALSI_Maker00001264, CALSI_Maker00001411, CALSI_Maker00036161, CALSI_Maker00007583, CALSI_Maker00024900, CALSI_Maker00032747, CALSI_Maker00007065, CALSI_Maker00008015, CALSI_Maker00039282,
CALSI_Maker00043510, CALSI_Maker00030871, CALSI_Maker00035423, CALSI_Maker00032596, CALSI_Maker00033151, CALSI_Maker00000805, CALSI_Maker00039459, CALSI_Maker00026238, CALSI_Maker00016456, CALSI_Maker00011323, CALSI_Maker00038243, CALSI_Maker00035473, CALSI_Maker00025281, CALSI_Maker00017658, CALSI_Maker00021651, CALSI_Maker00008749, CALSI_Maker00044941, CALSI_Maker00013754, CALSI_Maker00005574, CALSI_Maker00019427, CALSI_Maker00041662, CALSI_Maker00012298

Arginine methylation (4):
CALSI_Maker00045232, CALSI_Maker00037817, CALSI_Maker00044368, CALSI_Maker00043318

Phosphorylation (11):
CALSI_Maker00009752, CALSI_Maker00011396, CALSI_Maker00014933, CALSI_Maker00015745, CALSI_Maker00026939, CALSI_Maker00034589, CALSI_Maker00035925, CALSI_Maker00042355, CALSI_Maker00047339, CALSI_Maker00048820, CALSI_Maker00049655

PRC1 bifunctional ubiquitination and methylation reader complex (35):
CALSI_Maker00042037 CALSI_Maker00017483 CALSI_Maker00028260 CALSI_Maker00008220 CALSI_Maker00021016 CALSI_Maker00041065 CALSI_Maker00042768 CALSI_Maker00006201 CALSI_Maker00043156 CALSI_Maker00010025 CALSI_Maker00001418 CALSI_Maker00035511 CALSI_Maker00043324 CALSI_Maker00001637 CALSI_Maker00001190 CALSI_Maker00039300 CALSI_Maker00000448 CALSI_Maker00008769 CALSI_Maker00027145 CALSI_Maker00036478 CALSI_Maker00044495 CALSI_Maker00014377 CALSI_Maker00023690 CALSI_Maker00017414 CALSI_Maker00039618
CALSI_Maker00024427 CALSI_Maker00036179 CALSI_Maker00030828 CALSI_Maker00025347 CALSI_Maker00009943 CALSI_Maker00008486 CALSI_Maker00029437 CALSI_Maker00027503 CALSI_Maker00006241 CALSI_Maker00040355

MapMan bin: Chromatin organisation > post-translational histone modification
Identifier: 12.3
Parent bin: Chromatin organisation
Child terms with annotated genes: Chromatin organisation > post-translational histone modification > histone acetylation (30); Chromatin organisation > post-translational histone modification > histone deacetylation (36); Chromatin organisation > post-translational histone modification > histone lysine methylation (122); Chromatin organisation > post-translational histone modification > histone arginine methylation (4); Chromatin organisation > post-translational histone modification > histone phosphorylation (11); Chromatin organisation > post-translational histone modification > PRC1 bifunctional histone ubiquitination and methylation reader complex (35)
